Organism: Anaerococcus hydrogenalis ACS-025-V-Sch4. Proteins placed by automatic annotation (unreviewed entries).

Sub-pathway: phosphatidylglycerol from CDP-diacylglycerol
Step 1 of 2: CDP-diacylglycerol--glycerol-3-phosphate 1-phosphatidyltransferase (EC 2.7.8.5). Genes: pgsA (HMPREF9246_1714, F0H370)
  a CDP-1,2-diacyl-sn-glycerol + sn-glycerol 3-phosphate = a 1,2-diacyl-sn-glycero-3-phospho-(1'-sn-glycero-3'-phosphate) + CMP + H(+) [RHEA:12593]

Pathway: phosphatidylglycerol biosynthesis (phospholipid metabolism) in Anaerococcus hydrogenalis ACS-025-V-Sch4.
